Organism: Marchantia polymorpha
Source: MapMan bin assignment (PLAZA 5.0)

Genes assigned to this bin (1):
- Mapoly0165s0023

MapMan bin: RNA processing > RNA modification > thiolation > CTU1-URM1 pathway > CTU1-CTU2 tRNA thiouridylase complex > component CTU2
Identifier: 16.5.5.1.4.2
Parent bin: RNA processing > RNA modification > thiolation > CTU1-URM1 pathway > CTU1-CTU2 tRNA thiouridylase complex
